One subsystem of pAo_NRRL_3483 (panAsp-GEM), a genome-scale metabolic model of Aspergillus oryzae: 9 reactions.

Boundary reactions, cytoplasm, leaves the system: methanol; ethanol; glycerol; erythritol; D-arabinitol; xylitol; galactitol; D-mannitol; D-sorbitol.

Subsystem: Drain reactions (Alcohols)